Organism: Beta vulgaris
Source: MapMan bin assignment (PLAZA 5.0)

Methylthioalkylmalate isomerase heterodimer (3):
EL10Ac3g06677, EL10Ac5g12362, EL10Ac5g12363

Methylthioalkylmalate dehydrogenase (1):
EL10Ac9g21856

Gamma-glutamyl peptidase (2):
EL10Ac9g22112, EL10Ac8g18899

MapMan bin: Clade-specific metabolism > Brassicaceae > glucosinolate biosynthesis
Identifier: 30.1.1
Parent bin: Clade-specific metabolism > Brassicaceae
Child terms with annotated genes: Clade-specific metabolism > Brassicaceae > glucosinolate biosynthesis > methylthioalkylmalate isomerase heterodimer (3); Clade-specific metabolism > Brassicaceae > glucosinolate biosynthesis > methylthioalkylmalate dehydrogenase (IPMDH) (1); Clade-specific metabolism > Brassicaceae > glucosinolate biosynthesis > gamma-glutamyl peptidase (2)
